A KEGG organism pathway
Organism: Luteibacter anthropi (Prokaryotes > Bacteria > other Gammaproteobacteria > Luteibacter)
Projected from a reference pathway through KEGG orthologs, so not all of it need apply to this organism.

[Genes]
* htpG (KR767_01055): molecular chaperone HtpG [K04079]
* KR767_07935: tRNA-Ile [K14230]
* KR767_08115: tRNA-Met [K14230]
* KR767_20995: tRNA-Met [K14230]
* dnaK (KR767_18575): molecular chaperone DnaK [K04043]
* groL (KR767_09760): chaperonin GroEL [K04077; EC 5.6.1.7]

The pathway described above: Integrated stress response (ISR) signaling pathway - Luteibacter anthropi
KEGG pathway lanh04156
Class: Cellular Processes > Cell growth and death
